Organism: Maribacter cobaltidurans. Proteins placed by automatic annotation (unreviewed entries).

Member: glucose-6-phosphate isomerase (EC 5.3.1.9). Genes: pgi (CJ263_09450, A0A223V5N6)
  alpha-D-glucose 6-phosphate = beta-D-fructose 6-phosphate [RHEA:11816]
Member: triose-phosphate isomerase (EC 5.3.1.1). Genes: tpiA (CJ263_02730, A0A223V1D8)
  D-glyceraldehyde 3-phosphate = dihydroxyacetone phosphate [RHEA:18585]
Member: phosphoenolpyruvate carboxykinase (ATP) (EC 4.1.1.49). Genes: pckA (CJ263_10010, A0A223V5N9)
  oxaloacetate + ATP = phosphoenolpyruvate + ADP + CO2 [RHEA:18617]

Pathway: gluconeogenesis (carbohydrate biosynthesis) in Maribacter cobaltidurans.
